Cysteine and methionine metabolism - Mycoplasmopsis pulmonis
KEGG pathway mpu00270
Organism: Mycoplasmopsis pulmonis (Prokaryotes > Bacteria > Mycoplasmatota > Mycoplasmopsis)
Projected from a reference pathway through KEGG orthologs, so not all of it need apply to this organism.
Class: Metabolism > Amino acid metabolism

Methionine degradation (module M00035, partly present):
1. L-Methionine => S-Adenosyl-L-methionine. Orthophosphate + Diphosphate + S-Adenosyl-L-methionine <=> ATP + L-Methionine + H2O (R00177, EC 2.5.1.6). Catalysed by S-adenosylmethionine synthetase: MYPU_7020.
2. S-Adenosyl-L-methionine => S-Adenosyl-L-homocysteine. S-Adenosyl-L-methionine + DNA cytosine <=> S-Adenosyl-L-homocysteine + 5-Methylcytosine in DNA (R04858, EC 2.1.1.37). Catalysed by DNA (cytosine-5)-methyltransferase 1: MYPU_0430, MYPU_1860.
3. S-Adenosyl-L-homocysteine => L-Homocysteine. Reaction R00192. No gene is listed for this step.
4. L-Serine + L-Homocysteine => L-Cystathionine. Reaction R01290. No gene is listed for this step.

Further reactions:
- 5'-Methylthioadenosine => 5-Methylthio-D-ribose. 5'-Methylthioadenosine + H2O <=> Adenine + 5-Methylthio-D-ribose (R01401, EC 3.2.2.9). Catalysed by adenosylhomocysteine nucleosidase: MYPU_3360.
- S-Adenosyl-L-homocysteine => S-Ribosyl-L-homocysteine. S-Adenosyl-L-homocysteine + H2O <=> S-Ribosyl-L-homocysteine + Adenine (R00194, EC 3.2.2.9). Catalysed by adenosylhomocysteine nucleosidase: MYPU_3360.
- Mercaptopyruvate => 3-Mercaptolactate. 3-Mercaptolactate + NAD+ <=> Mercaptopyruvate + NADH + H+ (R03104, EC 1.1.1.27). Catalysed by L-lactate dehydrogenase: MYPU_7590.
